A KEGG organism pathway
Organism: Loktanella salsilacus (Prokaryotes > Bacteria > Alphaproteobacteria > Loktanella)
Genes are placed on KEGG's reference pathway by orthology. The organism may not use every step.

Reactions:
- L-Tyrosine => L-Tyrosyl-tRNA(Tyr). ATP + L-Tyrosine + tRNA(Tyr) <=> AMP + Diphosphate + L-Tyrosyl-tRNA(Tyr) (R02918, EC 6.1.1.1). Catalysed by tyrosyl-tRNA synthetase: KBK07_06495.
- L-Alanine => L-Alanyl-tRNA. ATP + L-Alanine + tRNA(Ala) <=> AMP + Diphosphate + L-Alanyl-tRNA (R03038, EC 6.1.1.7). Catalysed by alanyl-tRNA synthetase: alaS (KBK07_06320).
- L-Arginine => L-Arginyl-tRNA(Arg). ATP + L-Arginine + tRNA(Arg) <=> AMP + Diphosphate + L-Arginyl-tRNA(Arg) (R03646, EC 6.1.1.19). Catalysed by arginyl-tRNA synthetase: KBK07_08205.
- L-Asparaginyl-tRNA(Asn) => L-Aspartyl-tRNA(Asn). L-Asparaginyl-tRNA(Asn) + L-Glutamate + Orthophosphate + ADP <=> L-Aspartyl-tRNA(Asn) + L-Glutamine + ATP + H2O (R04212, EC 6.3.5.6). Catalysed by aspartyl-tRNA(Asn)/glutamyl-tRNA(Gln) amidotransferase subunit A: gatA (KBK07_03430), KBK07_09925, KBK07_09965, KBK07_15560; aspartyl-tRNA(Asn)/glutamyl-tRNA(Gln) amidotransferase subunit B: gatB (KBK07_04935); aspartyl-tRNA(Asn)/glutamyl-tRNA(Gln) amidotransferase subunit C: gatC (KBK07_03425).
- L-Cysteine => L-Cysteinyl-tRNA(Cys). ATP + L-Cysteine + tRNA(Cys) <=> AMP + Diphosphate + L-Cysteinyl-tRNA(Cys) (R03650, EC 6.1.1.16). Catalysed by cysteinyl-tRNA synthetase: cysS (KBK07_06515).
- Glutaminyl-tRNA => L-Glutamyl-tRNA(Gln). Glutaminyl-tRNA + L-Glutamate + Orthophosphate + ADP <=> L-Glutamyl-tRNA(Gln) + L-Glutamine + ATP + H2O (R03905, EC 6.3.5.7). Catalysed by aspartyl-tRNA(Asn)/glutamyl-tRNA(Gln) amidotransferase subunit A: gatA, KBK07_09925, KBK07_09965, KBK07_15560; aspartyl-tRNA(Asn)/glutamyl-tRNA(Gln) amidotransferase subunit B: gatB; aspartyl-tRNA(Asn)/glutamyl-tRNA(Gln) amidotransferase subunit C: gatC.
- Glycine => Glycyl-tRNA(Gly). ATP + Glycine + tRNA(Gly) <=> AMP + Diphosphate + Glycyl-tRNA(Gly) (R03654, EC 6.1.1.14). Catalysed by glycyl-tRNA synthetase alpha chain: KBK07_10230; glycyl-tRNA synthetase beta chain: KBK07_10220.
- L-Histidine => L-Histidyl-tRNA(His). ATP + L-Histidine + tRNA(His) <=> AMP + Diphosphate + L-Histidyl-tRNA(His) (R03655, EC 6.1.1.21). Catalysed by histidyl-tRNA synthetase: KBK07_02045.
- L-Isoleucine => L-Isoleucyl-tRNA(Ile). ATP + L-Isoleucine + tRNA(Ile) <=> AMP + Diphosphate + L-Isoleucyl-tRNA(Ile) (R03656, EC 6.1.1.5). Catalysed by isoleucyl-tRNA synthetase: KBK07_13190.
- L-Leucine => L-Leucyl-tRNA. ATP + L-Leucine + tRNA(Leu) <=> AMP + Diphosphate + L-Leucyl-tRNA (R03657, EC 6.1.1.4). Catalysed by leucyl-tRNA synthetase: KBK07_14605.
- L-Lysine => L-Lysyl-tRNA. ATP + L-Lysine + tRNA(Lys) <=> AMP + Diphosphate + L-Lysyl-tRNA (R03658, EC 6.1.1.6). Catalysed by lysyl-tRNA synthetase, class I: KBK07_11520.
- L-Methionine => L-Methionyl-tRNA. ATP + L-Methionine + tRNA(Met) <=> AMP + Diphosphate + L-Methionyl-tRNA (R03659, EC 6.1.1.10). Catalysed by methionyl-tRNA synthetase: KBK07_11200.
- L-Methionyl-tRNA + 10-Formyltetrahydrofolate <=> Tetrahydrofolate + N-Formylmethionyl-tRNA (R03940, EC 2.1.2.9). Catalysed by methionyl-tRNA formyltransferase: fmt (KBK07_11435).
- L-Phenylalanine => L-Phenylalanyl-tRNA(Phe). ATP + L-Phenylalanine + tRNA(Phe) <=> AMP + Diphosphate + L-Phenylalanyl-tRNA(Phe) (R03660, EC 6.1.1.20). Catalysed by phenylalanyl-tRNA synthetase alpha chain: pheS (KBK07_15405); phenylalanyl-tRNA synthetase beta chain: KBK07_00530.
- L-Proline => L-Prolyl-tRNA(Pro). ATP + L-Proline + tRNA(Pro) <=> AMP + Diphosphate + L-Prolyl-tRNA(Pro) (R03661, EC 6.1.1.15). Catalysed by prolyl-tRNA synthetase: KBK07_03645.
- L-Serine => L-Seryl-tRNA(Ser). ATP + L-Serine + tRNA(Ser) <=> AMP + Diphosphate + L-Seryl-tRNA(Ser) (R03662, EC 6.1.1.11). Catalysed by seryl-tRNA synthetase: serS (KBK07_08720).
- L-Threonine => L-Threonyl-tRNA(Thr). ATP + L-Threonine + tRNA(Thr) <=> AMP + Diphosphate + L-Threonyl-tRNA(Thr) (R03663, EC 6.1.1.3). Catalysed by threonyl-tRNA synthetase: thrS (KBK07_03790).
- L-Tryptophan => L-Tryptophanyl-tRNA(Trp). ATP + L-Tryptophan + tRNA(Trp) <=> AMP + Diphosphate + L-Tryptophanyl-tRNA(Trp) (R03664, EC 6.1.1.2). Catalysed by tryptophanyl-tRNA synthetase: trpS (KBK07_01575).
- L-Valine => L-Valyl-tRNA(Val). ATP + L-Valine + tRNA(Val) <=> AMP + Diphosphate + L-Valyl-tRNA(Val) (R03665, EC 6.1.1.9). Catalysed by valyl-tRNA synthetase: KBK07_11300.
- L-Aspartate => L-Aspartyl-tRNA(Asp). tRNA(Asp) + L-Aspartate + ATP <=> L-Aspartyl-tRNA(Asp) + Diphosphate + AMP (R05577, EC 6.1.1.12). Catalysed by aspartyl-tRNA synthetase: aspS (KBK07_11080).
- L-Glutamate => L-Glutamyl-tRNA(Glu). tRNA(Glu) + L-Glutamate + ATP <=> L-Glutamyl-tRNA(Glu) + Diphosphate + AMP (R05578, EC 6.1.1.17). Catalysed by glutamyl-tRNA synthetase: KBK07_05890, KBK07_11585.
- L-Serine => L-Seryl-tRNA(Sec). ATP + L-Serine + tRNA(Sec) <=> AMP + Diphosphate + L-Seryl-tRNA(Sec) (R08218, EC 6.1.1.11). Catalysed by seryl-tRNA synthetase: serS.

Other genes on the map:
- KBK07_00390: tRNA-Ala [K14218]
- KBK07_13580: tRNA-Ala [K14218]
- KBK07_17125: tRNA-Ala [K14218]
- KBK07_18990: tRNA-Ala [K14218]
- KBK07_01340: tRNA-Ala [K14218]
- KBK07_07460: tRNA-Arg [K14219]
- KBK07_03140: tRNA-Arg [K14219]
- KBK07_01155: tRNA-Arg [K14219]
- KBK07_14475: tRNA-Arg [K14219]
- KBK07_12275: tRNA-Asn [K14220]
- KBK07_05590: tRNA-Asp [K14221]
- KBK07_05595: tRNA-Asp [K14221]
- KBK07_19040: tRNA-Cys [K14222]
- KBK07_02275: tRNA-Gln [K14223]
- KBK07_04495: tRNA-Glu [K14224]
- KBK07_04715: tRNA-Gly [K14225]
- KBK07_04720: tRNA-Gly [K14225]
- KBK07_06600: tRNA-Gly [K14225]
- KBK07_04575: tRNA-Gly [K14225]
- KBK07_10510: tRNA-His [K14226]
- KBK07_00395: tRNA-Ile [K14227]
- KBK07_13575: tRNA-Ile [K14227]
- KBK07_17130: tRNA-Ile [K14227]
- KBK07_18985: tRNA-Ile [K14227]
- KBK07_14890: tRNA-Leu [K14228]
- KBK07_08600: tRNA-Leu [K14228]
- KBK07_10105: tRNA-Leu [K14228]
- KBK07_11245: tRNA-Leu [K14228]
- KBK07_07960: tRNA-Leu [K14228]
- KBK07_13810: tRNA-Lys [K14229]
- KBK07_00410: tRNA-Met [K14230]
- KBK07_13560: tRNA-Met [K14230]
- KBK07_17145: tRNA-Met [K14230]
- KBK07_18970: tRNA-Met [K14230]
- KBK07_07540: tRNA-Ile [K14230]
- KBK07_02825: tRNA-Met [K14230]
- KBK07_04370: tRNA-Phe [K14231]
- KBK07_15485: tRNA-Pro [K14232]
- KBK07_05990: tRNA-Pro [K14232]
- KBK07_08175: tRNA-Pro [K14232]
- KBK07_07185: tRNA-Ser [K14233]
- KBK07_13780: tRNA-Ser [K14233]
- KBK07_07000: tRNA-Ser [K14233]
- KBK07_10040: tRNA-Ser [K14233]
- KBK07_15390: tRNA-Thr [K14234]
- KBK07_04310: tRNA-Thr [K14234]
- KBK07_05190: tRNA-Thr [K14234]
- KBK07_00805: tRNA-Trp [K14235]
- KBK07_04650: tRNA-Tyr [K14236]
- KBK07_00280: tRNA-Val [K14237]
- KBK07_05575: tRNA-Val [K14237]
- KBK07_05565: tRNA-Val [K14237]

This pathway is Aminoacyl-tRNA biosynthesis - Loktanella salsilacus.
KEGG pathway lsal00970
Class: Genetic Information Processing > Translation
